# Steroid biosynthesis - Phocoena sinus (vaquita)
KEGG pathway psiu00100
Organism: Phocoena sinus (vaquita) (Eukaryotes > Animals > Mammals > Artiodactyla)
The steps and any description are KEGG's general ones. This genome's genes are matched to them by orthology.
Class: Metabolism > Lipid metabolism

[Cholesterol biosynthesis, FPP => cholesterol (module M00101, complete in this genome)]
1) trans,trans-Farnesyl diphosphate => Presqualene diphosphate. 2 trans,trans-Farnesyl diphosphate <=> Diphosphate + Presqualene diphosphate (R00702, EC 2.5.1.21). Catalysed by farnesyl-diphosphate farnesyltransferase: FDFT1 (116754942).
2) Presqualene diphosphate => Squalene. Presqualene diphosphate + NADPH + H+ <=> Diphosphate + Squalene + NADP+ (R02872, EC 2.5.1.21). Catalysed by farnesyl-diphosphate farnesyltransferase: FDFT1.
3) Squalene => (S)-2,3-Epoxysqualene. Squalene + Oxygen + [Reduced NADPH---hemoprotein reductase] <=> (S)-2,3-Epoxysqualene + [Oxidized NADPH---hemoprotein reductase] + H2O (R02874, EC 1.14.14.17). Catalysed by squalene monooxygenase: SQLE (116742380).
4) (S)-2,3-Epoxysqualene <=> Lanosterol (R03199, EC 5.4.99.7). Catalysed by lanosterol synthase: LSS (116753012).
5) Lanosterol => 4,4-Dimethyl-5alpha-cholesta-8,14,24-trien-3beta-ol. Lanosterol + 3 [Reduced NADPH---hemoprotein reductase] + 3 Oxygen <=> 4,4-Dimethyl-5alpha-cholesta-8,14,24-trien-3beta-ol + Formate + 3 [Oxidized NADPH---hemoprotein reductase] + 4 H2O (R05640, EC 1.14.14.154). Catalysed by sterol 14alpha-demethylase: 116759577.
6) 4,4-Dimethyl-5alpha-cholesta-8,14,24-trien-3beta-ol => 14-Demethyllanosterol. 14-Demethyllanosterol + NADP+ <=> 4,4-Dimethyl-5alpha-cholesta-8,14,24-trien-3beta-ol + NADPH + H+ (R05639, EC 1.3.1.70). Catalysed by Delta14-sterol reductase: TM7SF2 (116758810); Delta14-sterol reductase (lamin-B receptor): LBR (116752901).
7) 14-Demethyllanosterol => 4alpha-Methylzymosterol-4-carboxylate. 14-Demethyllanosterol + 6 Ferrocytochrome b5 + 3 Oxygen + 6 H+ <=> 4alpha-Methylzymosterol-4-carboxylate + 6 Ferricytochrome b5 + 4 H2O (R07509, EC 1.14.18.9). Catalysed by methylsterol monooxygenase: MSMO1 (116754694).
8) 4alpha-Methylzymosterol-4-carboxylate => 3-Keto-4-methylzymosterol. 4alpha-Methylzymosterol-4-carboxylate + NADP+ <=> 3-Keto-4-methylzymosterol + NADPH + H+ + CO2 (R07494, EC 1.1.1.170). Catalysed by sterol-4alpha-carboxylate 3-dehydrogenase (decarboxylating): NSDHL (116747920).
9) 3-Keto-4-methylzymosterol => 4alpha-Methylzymosterol. 3-Keto-4-methylzymosterol + NADPH + H+ <=> 4alpha-Methylzymosterol + NADP+ (R07495, EC 1.1.1.270). Catalysed by 17beta-estradiol 17-dehydrogenase / 3beta-hydroxysteroid 3-dehydrogenase: HSD17B7 (116743840).
10) 4alpha-Methylzymosterol => 4alpha-Carboxy-5alpha-cholesta-8,24-dien-3beta-ol. 4alpha-Methylzymosterol + 6 Ferrocytochrome b5 + 3 Oxygen + 6 H+ <=> 4alpha-Carboxy-5alpha-cholesta-8,24-dien-3beta-ol + 6 Ferricytochrome b5 + 4 H2O (R12403, EC 1.14.18.9). Catalysed by methylsterol monooxygenase: MSMO1.
11) 4alpha-Carboxy-5alpha-cholesta-8,24-dien-3beta-ol => Zymosterone. 4alpha-Carboxy-5alpha-cholesta-8,24-dien-3beta-ol + NADP+ <=> Zymosterone + NADPH + H+ + CO2 (R12404, EC 1.1.1.170). Catalysed by sterol-4alpha-carboxylate 3-dehydrogenase (decarboxylating): NSDHL.
12) Zymosterone => Zymosterol. Zymosterone + NADPH + H+ <=> Zymosterol + NADP+ (R12405, EC 1.1.1.270). Catalysed by 17beta-estradiol 17-dehydrogenase / 3beta-hydroxysteroid 3-dehydrogenase: HSD17B7.
13) Zymosterol <=> 5alpha-Cholest-8-en-3beta-ol. Zymosterol + NADPH + H+ <=> 5alpha-Cholest-8-en-3beta-ol + NADP+ (R07498, EC 1.3.1.72). Catalysed by Delta24-sterol reductase: DHCR24 (116762463).
14) 5alpha-Cholest-8-en-3beta-ol => Lathosterol. Lathosterol <=> 5alpha-Cholest-8-en-3beta-ol (R03353, EC 5.3.3.5). Catalysed by cholestenol Delta-isomerase: EBP (116747923).
15) Lathosterol => 7-Dehydrocholesterol. Lathosterol + 2 Ferrocytochrome b5 + Oxygen + 2 H+ <=> 7-Dehydrocholesterol + 2 Ferricytochrome b5 + 2 H2O (R07215, EC 1.14.19.20). Catalysed by Delta7-sterol 5-desaturase: SC5D (116758028).
16) 7-Dehydrocholesterol => Cholesterol. Cholesterol + NAD+ <=> 7-Dehydrocholesterol + NADH + H+ (R01451, EC 1.3.1.21). Catalysed by 7-dehydrocholesterol reductase: DHCR7 (116757385). Alternatively: Cholesterol + NADP+ <=> 7-Dehydrocholesterol + NADPH + H+ (R01456, EC 1.3.1.21). Catalysed by 7-dehydrocholesterol reductase: DHCR7.

[Cholecalciferol biosynthesis (module M00103, complete in this genome)]
1) 7-Dehydrocholesterol => Vitamin D3. 7-Dehydrocholesterol + hn <=> Vitamin D3 (R03311). Non-enzymatic.
2) Vitamin D3 => Calcidiol. Calcidiol + [Oxidized NADPH---hemoprotein reductase] + H2O <=> Vitamin D3 + [Reduced NADPH---hemoprotein reductase] + Oxygen (R03611, EC 1.14.14.24). Catalysed by vitamin D 25-hydroxylase: 116758785.
3) Calcidiol => Calcitriol. Calcidiol + 2 Reduced adrenal ferredoxin + 2 H+ + Oxygen <=> Calcitriol + Oxidized adrenal ferredoxin + H2O (R03610, EC 1.14.15.18). Catalysed by calcidiol 1-monooxygenase (25-hydroxyvitamin D3 1alpha-hydroxylase): 116760774.

[Further reactions]
- Obtusifoliol => 4alpha-Methyl-5alpha-ergosta-8,14,24(28)-trien-3beta-ol. Obtusifoliol + 3 [Reduced NADPH---hemoprotein reductase] + 3 Oxygen <=> 4alpha-Methyl-5alpha-ergosta-8,14,24(28)-trien-3beta-ol + Formate + 3 [Oxidized NADPH---hemoprotein reductase] + 4 H2O (R05731, EC 1.14.14.154). Catalysed by sterol 14alpha-demethylase: 116759577.
- 4alpha-Methyl-5alpha-ergosta-8,14,24(28)-trien-3beta-ol => 4alpha-Methylfecosterol. 4alpha-Methyl-5alpha-ergosta-8,14,24(28)-trien-3beta-ol + NADPH + H+ <=> 4alpha-Methylfecosterol + NADP+ (R07483, EC 1.3.1.70). Catalysed by Delta14-sterol reductase: TM7SF2.
- 4alpha-Methylfecosterol <=> 24-Methylenelophenol (R07484, EC 5.3.3.5). Catalysed by cholestenol Delta-isomerase: EBP.
- Delta7-Avenasterol => 5-Dehydroavenasterol. Delta7-Avenasterol + 2 Ferrocytochrome b5 + Oxygen + 2 H+ <=> 5-Dehydroavenasterol + 2 Ferricytochrome b5 + 2 H2O (R07486, EC 1.14.19.20). Catalysed by Delta7-sterol 5-desaturase: SC5D.
- 5-Dehydroavenasterol <=> Isofucosterol (R07487, EC 1.3.1.21). Catalysed by 7-dehydrocholesterol reductase: DHCR7.
- Isofucosterol => beta-Sitosterol. Isofucosterol + NADPH + H+ <=> beta-Sitosterol + NADP+ (R07488, EC 1.3.1.-). Catalysed by Delta24-sterol reductase: DHCR24.
- Episterol => 5-Dehydroepisterol. Episterol + 2 Ferrocytochrome b5 + Oxygen + 2 H+ <=> 5-Dehydroepisterol + 2 Ferricytochrome b5 + 2 H2O (R07491, EC 1.14.19.20). Catalysed by Delta7-sterol 5-desaturase: SC5D.
- 5-Dehydroepisterol <=> 24-Methylenecholesterol (R07492, EC 1.3.1.21). Catalysed by 7-dehydrocholesterol reductase: DHCR7.
- 24-Methylenecholesterol => Campesterol. 24-Methylenecholesterol + NADPH + H+ <=> Campesterol + NADP+ (R07493, EC 1.3.1.-). Catalysed by Delta24-sterol reductase: DHCR24.
- Episterol => 5,7,24(28)-Ergostatrienol. Episterol + 2 Ferrocytochrome b5 + Oxygen + 2 H+ <=> 5,7,24(28)-Ergostatrienol + 2 Ferricytochrome b5 + 2 H2O (R07505). Catalysed by Delta7-sterol 5-desaturase: SC5D.
- 24-Methylenecholesterol => 24-epi-Campesterol. 24-Methylenecholesterol + NADPH + H+ <=> 24-epi-Campesterol + NADP+ (R11096, EC 1.3.1.-). Catalysed by Delta24-sterol reductase: DHCR24.
- Lanosterol <=> 24,25-Dihydrolanosterol. Lanosterol + NADPH + H+ <=> 24,25-Dihydrolanosterol + NADP+ (R03689, EC 1.3.1.72). Catalysed by Delta24-sterol reductase: DHCR24.
- Lanosterol => 4,4-Dimethyl-5alpha-cholesta-8,14,24-trien-3beta-ol. Lanosterol + 6 Reduced ferredoxin + 6 H+ + 3 Oxygen <=> 4,4-Dimethyl-5alpha-cholesta-8,14,24-trien-3beta-ol + Formate + 6 Oxidized ferredoxin + 4 H2O (R12323, EC 1.14.15.36). Catalysed by sterol 14alpha-demethylase: 116759577.
- 14-Demethyllanosterol <=> 4,4-Dimethyl-5alpha-cholesta-8-en-3beta-ol. 14-Demethyllanosterol + NADPH + H+ <=> 4,4-Dimethyl-5alpha-cholesta-8-en-3beta-ol + NADP+ (R07499, EC 1.3.1.72). Catalysed by Delta24-sterol reductase: DHCR24.
- Zymosterol <=> 5alpha-Cholesta-7,24-dien-3beta-ol (R04804, EC 5.3.3.5). Catalysed by cholestenol Delta-isomerase: EBP.
- 7-Dehydrodesmosterol <=> 7-Dehydrocholesterol. 7-Dehydrodesmosterol + NADPH + H+ <=> 7-Dehydrocholesterol + NADP+ (R07507, EC 1.3.1.72). Catalysed by Delta24-sterol reductase: DHCR24.
- Lathosterol <=> 5alpha-Cholesta-7,24-dien-3beta-ol. Lathosterol + NADP+ <=> 5alpha-Cholesta-7,24-dien-3beta-ol + NADPH + H+ (R05703, EC 1.3.1.72). Catalysed by Delta24-sterol reductase: DHCR24.
- Cholesterol <=> Desmosterol. Cholesterol + NADP+ <=> Desmosterol + H+ + NADPH (R01457, EC 1.3.1.72). Catalysed by Delta24-sterol reductase: DHCR24.
- Cholesterol <=> Cholesterol ester. Acyl-CoA + Cholesterol <=> CoA + Cholesterol ester (R01461, EC 2.3.1.26). Catalysed by sterol O-acyltransferase: SOAT1 (116759682), SOAT2 (116761048).
- Cholesterol ester => Cholesterol. Cholesterol ester + H2O <=> Cholesterol + Fatty acid (R01462, EC 3.1.1.13). Catalysed by lysosomal acid lipase/cholesteryl ester hydrolase: LIPA (116741215); bile salt-stimulated lipase: CEL (116755501).
- Calcidiol => Secalciferol. Calcidiol + 2 Reduced adrenal ferredoxin + 2 H+ + Oxygen <=> Secalciferol + 2 Oxidized adrenal ferredoxin + H2O (R09516, EC 1.14.15.16). Catalysed by vitamin D3 24-hydroxylase: 116740225.
- Calcitriol => Calcitetrol. Calcitriol + 2 Reduced adrenal ferredoxin + 2 H+ + Oxygen <=> Calcitetrol + 2 Oxidized adrenal ferredoxin + H2O (R09515, EC 1.14.15.16). Catalysed by vitamin D3 24-hydroxylase: 116740225.

[Modules complete in this genome]
- Cholecalciferol biosynthesis (M00103)
- Cholesterol biosynthesis, FPP => cholesterol (M00101)
